A KEGG organism pathway
Organism: Roseomonas fluvialis (Prokaryotes > Bacteria > Alphaproteobacteria > Roseomonas)
Derived from the reference map by orthology, which does not show that the pathway is active here.
Only part of this genome's gene assignments is listed here.

Reactions:
dTDP-glucose => dTDP-4-oxo-6-deoxy-D-glucose. dTDP-glucose <=> dTDP-4-oxo-6-deoxy-D-glucose + H2O (R06513, EC 4.2.1.46). Catalysed by dTDP-glucose 4,6-dehydratase: Rmf_08250.
Malonyl-CoA => 3,5-Dihydroxyphenylacetyl-CoA. 4 Malonyl-CoA <=> 3,5-Dihydroxyphenylacetyl-CoA + 3 CoA + 4 CO2 + H2O (R06625, EC 2.3.1.246). Catalysed by dehydration protein DpgD: Rmf_16460.

Name of this pathway: Biosynthesis of vancomycin group antibiotics - Roseomonas fluvialis
KEGG pathway rfl01055
Class: Metabolism > Metabolism of terpenoids and polyketides
